Leucine biosynthesis

Organism: Cynara cardunculus var. scolymus
Source: Plant Reactome R-CCD-1119540; GO: L-leucine biosynthetic process (GO:0009098)

Inferred computationally, by protein orthology, from the curated rice pathway; names of forms and residue numbers follow that pathway's proteins.

Part of: Amino acid biosynthesis

Steps, following the curated links (steps without a link are placed after those that make their inputs):

Step 1: 2-isopropylmalate synthase
KIV + Ac-CoA + H2O → 2-isopropylmalate + CoA-SH
Location: cytosol
Catalyst: Homologues of 2-isopropylmalate synthase B (LOC_OS11G04670.1), 2-isopropylmalate synthase activity (EC 2.3.3.13)
Where:
  KIV = 3-methyl-2-oxobutanoate
  Ac-CoA = acetyl-CoA(4-)
  2-isopropylmalate = (2S)-2-isopropylmalate(2-)
  CoA-SH = coenzyme A(4-)
  Homologues of 2-isopropylmalate synthase B (LOC_OS11G04670.1) = any of Ccrd_021470, Ccrd_021458, Ccrd_009736
Follows, from another pathway: dihydroxy-acid dehydratase (in Valine biosynthesis)
Next: step 2

Step 2: 3-isopropylmalate dehydratase
2-isopropylmalate → 3-isopropylmalate
Location: cytosol
Catalyst: 3-isopropylmalate dehydratase, 3-isopropylmalate dehydratase activity (EC 4.2.1.33)
Where:
  3-isopropylmalate = (2R,3S)-3-isopropylmalate(2-)
  3-isopropylmalate dehydratase = any of Ccrd_012868, Homologues of 3-isopropylmalate dehydratase large subunit 2 (LOC_OS02G03260.1), Ccrd_006011
  Homologues of 3-isopropylmalate dehydratase large subunit 2 (LOC_OS02G03260.1) = any of Ccrd_021363, Ccrd_021359
Next: step 3

Step 3: 3-isopropylmalate dehydrogenase
3-isopropylmalate + NAD+ → 2-isopropyl-3-oxosuccinate + NADH + H+
Location: cytosol
Catalyst: 3-isopropylmalate dehydrogenase [mitochondrial matrix], 3-isopropylmalate dehydrogenase activity (EC 1.1.1.85)
Where:
  2-isopropyl-3-oxosuccinate = (2S)-2-isopropyl-3-oxosuccinate(2-)
  3-isopropylmalate dehydrogenase = any of Ccrd_017655, Homologues of IDH (NAD) c (LOC_OS01G16900.1)
  Homologues of IDH (NAD) c (LOC_OS01G16900.1) = any of Ccrd_021789, Ccrd_007513

Step 4: Branched-chain amino acid aminotransferase
KIC + L-Glu → L-Leu + 2OG
Location: cytosol
Catalyst: Homologues of cytokinin-O-glucosyltransferase 2 (LOC_OS04G25800.1), branched-chain-amino-acid:2-oxoglutarate transaminase activity (EC 2.6.1.42)
Where:
  KIC = 4-methyl-2-oxopentanoate
  L-Glu = L-glutamate(1-)
  L-Leu = L-leucine zwitterion
  2OG = 2-oxoglutarate(2-)
  Homologues of cytokinin-O-glucosyltransferase 2 (LOC_OS04G25800.1) = any of Ccrd_025009, Ccrd_008057

Members (12): Ccrd_006011, Ccrd_007513, Ccrd_008057, Ccrd_009736, Ccrd_012868, Ccrd_017655, Ccrd_021359, Ccrd_021363, Ccrd_021458, Ccrd_021470, Ccrd_021789, Ccrd_025009